Organism: Cardamine hirsuta
Source: MapMan bin assignment (PLAZA 5.0)

ERF1-eRF3 aberrant detection complex (5):
CARHR013260, CARHR018650, CARHR037090, CARHR147640, CARHR184450

SMG1C kinase complex (3):
CARHR196200, CARHR106270, CARHR121070

Effector (1):
CARHR174460

Co-effector (1):
CARHR134000

Co-effector (1):
CARHR033360

Effector (1):
CARHR193550

MapMan bin: Protein biosynthesis > mRNA quality control > NMD Nonsense-Mediated Decay
Identifier: 17.3.2
Parent bin: Protein biosynthesis > mRNA quality control
Child terms with annotated genes: Protein biosynthesis > mRNA quality control > NMD Nonsense-Mediated Decay > eRF1-eRF3 aberrant mRNA detection complex (5); Protein biosynthesis > mRNA quality control > NMD Nonsense-Mediated Decay > SMG1C protein kinase complex (3); Protein biosynthesis > mRNA quality control > NMD Nonsense-Mediated Decay > effector protein (UPF1) (1); Protein biosynthesis > mRNA quality control > NMD Nonsense-Mediated Decay > co-effector protein (UPF2) (1); Protein biosynthesis > mRNA quality control > NMD Nonsense-Mediated Decay > co-effector protein (UPF3) (1); Protein biosynthesis > mRNA quality control > NMD Nonsense-Mediated Decay > effector protein (SMG7) (1)
